Photosynthesis > photophosphorylation > cytochrome b6/f complex > apocytochrome b component PetB
Quercus lobata, MapMan bin assignment (PLAZA 5.0)

Identifier: 1.1.2.2
Parent bin: Photosynthesis > photophosphorylation > cytochrome b6/f complex

Genes assigned to this bin (1):
- QL93p1043_0018
